Pathway: Cysteine and methionine metabolism - Marinivivus vitaminiproducens
KEGG pathway mvp00270
Organism: Marinivivus vitaminiproducens (Prokaryotes > Bacteria > Alphaproteobacteria > Marinivivus)
Genes are placed on KEGG's reference pathway by orthology. The organism may not use every step.
Only part of this genome's gene assignments is listed here.
Class: Metabolism > Amino acid metabolism

Cysteine and methionine are sulfur-containing amino acids. Cysteine is synthesized from serine through different pathways in different organism groups. In bacteria and plants, cysteine is converted from serine (via acetylserine) by transfer of hydrogen sulfide. In animals, methionine-derived homocysteine is used as sulfur source and its condensation product with serine (cystathionine) is converted to cysteine. Cysteine is metabolized to pyruvate in multiple routes. Methionine is an essential amino acid, which animals cannot synthesize. In bacteria and plants, methionine is synthesized from aspartate. S-Adenosylmethionine (SAM), synthesized from methionine and ATP, is a methyl group donor in many important transfer reactions including DNA methylation for regulation of gene expression. SAM may also be used to regenerate methionine in the methionine salvage pathway.

## Reactions
  O-Acetyl-L-serine + Hydrogen sulfide => L-Cysteine. O-Acetyl-L-serine + Hydrogen sulfide <=> L-Cysteine + Acetate (R00897, EC 2.5.1.47). Catalysed by cysteine synthase: cysK (P4R82_12580).
  O-Phospho-L-serine => L-Cysteine. O-Phospho-L-serine + Hydrogen sulfide <=> L-Cysteine + Orthophosphate (R07274, EC 2.5.1.47). Catalysed by cysteine synthase: cysK.
